Pathway: Phosphonate and phosphinate metabolism - Edwardsiella anguillarum
KEGG pathway ete00440
Organism: Edwardsiella anguillarum (Prokaryotes > Bacteria > Enterobacteria > Edwardsiella)
Projected from a reference pathway through KEGG orthologs, so not all of it need apply to this organism.
Class: Metabolism > Metabolism of other amino acids

[Reactions]
- Phosphonoacetaldehyde => Acetaldehyde. Phosphonoacetaldehyde + H2O <=> Acetaldehyde + Orthophosphate (R00747, EC 3.11.1.1). Catalysed by phosphonoacetaldehyde hydrolase: phnX (ETEE_2729).
- 2-Aminoethylphosphonate => Phosphonoacetaldehyde. 2-Aminoethylphosphonate + Pyruvate <=> Phosphonoacetaldehyde + L-Alanine (R04152, EC 2.6.1.37). Catalysed by 2-aminoethylphosphonate-pyruvate transaminase: phnW (ETEE_2728).
